Organism: Ostreococcus lucimarinus
Source: MapMan bin assignment (Mercator4 X4, Ensembl Plants 39)

Synthesis (13):
- OSTLU_19757 (predicted protein)
- OSTLU_28605 (hypothetical protein)
- OSTLU_31320 (hypothetical protein)
- OSTLU_35780 (hypothetical protein)
- OSTLU_40458 (hypothetical protein)
- OSTLU_41260 (hypothetical protein)
- OSTLU_41777 (predicted protein)
- OSTLU_41853 (predicted protein)
- OSTLU_42209 (hypothetical protein)
- OSTLU_42958 (hypothetical protein)
- OSTLU_43578 (hypothetical protein)
- OSTLU_45076 (predicted protein)
- OSTLU_49880 (hypothetical protein)

Degradation (21):
- Dsp (Dual specificity phosphatase, probable)
- OSTLU_14648 (predicted protein)
- OSTLU_14998 (hypothetical protein)
- OSTLU_18258 (hypothetical protein)
- OSTLU_19757 (predicted protein)
- OSTLU_2142 (predicted protein)
- OSTLU_25192 (hypothetical protein)
- OSTLU_32991 (hypothetical protein)
- OSTLU_33584 (predicted protein)
- OSTLU_35756 (hypothetical protein)
- OSTLU_36075 (predicted protein)
- OSTLU_39745 (predicted protein)
- OSTLU_43578 (hypothetical protein)
- OSTLU_44172 (hypothetical protein)
- OSTLU_44388 (hypothetical protein)
- OSTLU_44779 (predicted protein)
- OSTLU_46693 (predicted protein)
- OSTLU_50201 (hypothetical protein)
- OSTLU_87084 (hypothetical protein)
- OSTLU_88951 (predicted protein)
- OSTLU_89893 (predicted protein)

MapMan bin: Carbohydrate metabolism > starch metabolism
Identifier: 3.2
Parent bin: Carbohydrate metabolism
Child terms with annotated genes: Carbohydrate metabolism > starch metabolism > synthesis (13); Carbohydrate metabolism > starch metabolism > degradation (21)
